MRPL4: predicted functional interactions
Reactome functional interaction network. Organism: Homo sapiens.

- MRPL4 has a predicted functional interaction (classifier score) with RPL27A (0.92), RPL8 (0.92), RPS18 (0.93), RPS2 (0.89), RPS8 (0.93).